Valine, leucine and isoleucine degradation in Streptomyces olivaceus NRRL B 3009
Subsystem of EMBL GEMs Streptomyces olivaceus NRRL B 3009, a genome-scale metabolic model of Streptomyces olivaceus NRRL B 3009. It holds 5 reactions and 3 genes.
The model file names no subsystems; reactions are grouped by the subsystem or pathway that their identifiers have in BiGG, VMH, KEGG or MetaCyc, so a group may be only a fragment of its pathway.

- H2O + 2-Methylprop-2-enoyl-CoA → (S)-3-Hydroxyisobutyryl-CoA in the cytosol. 3-hydroxyacyl-CoA dehydratase (3-hydroxyisobutyryl-CoA) (mitochondria) (EC 4.2.1.17), no gene assigned.
- H2O + Trans-2-Methylbut-2-enoyl-CoA ⇌ (S)-3-Hydroxy-2-methylbutyryl-CoA in the cytosol. 2 Methylprop 2 enoyl CoA  2 Methylbut 2 enoyl CoA (EC 4.2.1.17), encoded by WP_031033650.1 or WP_031047175.1.
- NAD+ + (S)-3-Hydroxy-2-methylbutyryl-CoA ⇌ H+ + NADH + 2-Methyl-3-acetoacetyl-CoA in the cytosol. 3 hydroxyacyl CoA dehydrogenase  2 Methylacetoacetyl CoA (EC 1.1.1.35), no gene assigned.
- CoA + 2-Methyl-3-acetoacetyl-CoA → Acetyl-CoA + Propanoyl-CoA in the cytosol. 2-Methylacetyl-CoA thiolase (EC 2.3.1.9), encoded by WP_031043316.1.
- (S)-3-Methyl-2-oxopentanoate + CoA + NAD+ → CO2 + NADH + 2-Methylbutanoyl-CoA in the cytosol. 2-oxoisovalerate dehydrogenase (acylating; 3-methyl-2-oxopentanoate) (EC 1.2.1.25), no gene assigned.

Genes: WP_031033650.1, WP_031047175.1, WP_031043316.1